Organism: Davidia involucrata
Source: MapMan bin assignment (PLAZA 5.0)

Genes assigned to this bin (3):
- Dinv09649
- Dinv28670
- Dinv31276

MapMan bin: Redox homeostasis > tocopherol biosynthesis > phytol kinase (VTE5)
Identifier: 10.6.7
Parent bin: Redox homeostasis > tocopherol biosynthesis
